Sphingolipid metabolism in unclassified Bacteroides (metagenomic species pangenome msp_1284)
Subsystem of Gut microbiome atlas model msp_1284, a genome-scale metabolic model of unclassified Bacteroides (metagenomic species pangenome msp_1284). It holds 6 reactions.
The model file names no subsystems; reactions are grouped by the subsystem or pathway that their identifiers have in BiGG, VMH, KEGG or MetaCyc, so a group may be only a fragment of its pathway.

1. beta-D-Galactosyl-1,4-beta-D-glucosylceramide galactohydrolase (rxn02409), EC 3.2.1.23
   H2O + LacCer -> beta D-Galactose + Glucocerebroside  (cytosol)

2. D-Glucosyl-N-acylsphingosine glucohydrolase (rxn01089), EC 3.2.1.45
   H2O + Glucocerebroside -> D-Glucose + Ceramide  (cytosol)

3. Acylneuraminyl hydrolase (rxn02821), EC 3.2.1.18
   H2O + GM4 -> Neu5Ac + Cerebroside  (cytosol)

4. Sulfatide sulfohydrolase (rxn06798), EC 3.1.6.1, 3.1.6.8
   H2O + Sulfatide -> Sulfate + H+ + Cerebroside  (cytosol)

5. beta-D-Galactosyl-1,4-beta-D-glucosylceramide galactohydrolase (rxn11567), EC 3.2.1.23
   H2O + LacCer -> Galactose + Glucocerebroside  (cytosol)

6. Digalactosylceramide galactohydrolase (rxn11587), EC 3.2.1.22
   H2O + Digalactosylceramide -> Galactose + Cerebroside  (cytosol)